A KEGG organism pathway
Organism: Thermincola carboxydiphila (Prokaryotes > Bacteria > Clostridia > Thermincola)
Derived from the reference map by orthology, which does not show that the pathway is active here.

Reactions
- Phenylacetic acid => Phenylacetyl-CoA. ATP + Phenylacetic acid + CoA <=> AMP + Diphosphate + Phenylacetyl-CoA (R02539, EC 6.2.1.30). Catalysed by phenylacetate-CoA ligase: TherJR_2928, TherJR_0735, TherJR_2408.
- (3S)-3-Hydroxyadipyl-CoA => 3-Oxoadipyl-CoA. (3S)-3-Hydroxyadipyl-CoA + NAD+ <=> 3-Oxoadipyl-CoA + NADH + H+ (R06941, EC 1.1.1.157). Catalysed by 3-hydroxybutyryl-CoA dehydrogenase: TherJR_2411.
- Phenylacetyl-CoA => Phenylacetic acid. Phenylacetyl-CoA + H2O <=> Phenylacetic acid + CoA (R09840, EC 3.1.2.-). Catalysed by acyl-CoA thioesterase: TherJR_2389.
- Phenylpyruvate <=> L-Phenylalanine. L-Phenylalanine + 2-Oxoglutarate <=> Phenylpyruvate + L-Glutamate (R00694, EC 2.6.1.1, 2.6.1.9). Catalysed by histidinol-phosphate aminotransferase: TherJR_0837; aspartate aminotransferase: TherJR_2387.
- 2-Phenylacetamide => Phenylacetic acid. 2-Phenylacetamide + H2O <=> Phenylacetic acid + Ammonia (R02540, EC 3.5.1.4). Catalysed by amidase: TherJR_1099.

This pathway is Phenylalanine metabolism - Thermincola carboxydiphila.
KEGG pathway tjr00360
Class: Metabolism > Amino acid metabolism
